# External stimuli response > symbiont > lipid biosynthesis > glycerol-3-phosphate acyl transferase (RAM2)

Organism: Solanum lycopersicum
Source: MapMan bin assignment (MapMan store resource 539)

Genes assigned to this bin (2):
- LOC101265019 (glycerol-3-phosphate acyltransferase RAM2-like)
- LOC101248744 (glycerol-3-phosphate acyltransferase RAM2)

Identifier: 26.10.3.2
Parent bin: External stimuli response > symbiont > lipid biosynthesis
